A KEGG organism pathway
Organism: Herpailurus yagouaroundi (jaguarundi) (Eukaryotes > Animals > Mammals > Carnivora)
Derived from the reference map by orthology, which does not show that the pathway is active here.

Genes:
121011871: LOW QUALITY PROTEIN: heat shock cognate 71 kDa protein-like [K03283]
HSPA1L (121022360): heat shock 70 kDa protein 1-like [K03283]
121025238: heat shock cognate 71 kDa protein-like [K03283]
121026457: heat shock 70 kDa protein 1 [K03283]
121026473: heat shock 70 kDa protein 1 [K03283]
121030939: LOW QUALITY PROTEIN: heat shock cognate 71 kDa protein-like [K03283]
HSPA8 (121035557): heat shock cognate 71 kDa protein [K03283]
121036101: LOW QUALITY PROTEIN: heat shock cognate 71 kDa protein-like [K03283]
SNW1 (121032117): SNW domain-containing protein 1 [K06063]
PPIE (121026910): peptidyl-prolyl isomerase E (cyclophilin E) [K09564; EC 5.2.1.8]
PPIH (121026958): peptidyl-prolyl isomerase H (cyclophilin H) [K09567; EC 5.2.1.8]
PRPF19 (121043346): pre-mRNA-processing factor 19 [K10599; EC 2.3.2.27]
SNRPB (121012404): small nuclear ribonucleoprotein-associated proteins B and B' isoform X1 [K11086]
SNRPD1 (121033106): small nuclear ribonucleoprotein Sm D1 isoform X1 [K11087]
SNRPD3 (121010155): small nuclear ribonucleoprotein Sm D3 [K11088]
121031740: small nuclear ribonucleoprotein Sm D3-like [K11088]
SNRPA (121011428): U1 small nuclear ribonucleoprotein A [K11091]
121041321: U2 small nuclear ribonucleoprotein A' [K11092]
SNRPA1 (121042498): U2 small nuclear ribonucleoprotein A' [K11092]
SNRNP70 (121018761): U1 small nuclear ribonucleoprotein 70kDa [K11093]
SNRPB2 (121012513): U2 small nuclear ribonucleoprotein B'' [K11094]
SNRPC (121029323): U1 small nuclear ribonucleoprotein C [K11095]
SNRPD2 (121018628): small nuclear ribonucleoprotein Sm D2 [K11096]
SNRPE (121021701): small nuclear ribonucleoprotein E isoform X1 [K11097]
121031299: small nuclear ribonucleoprotein F-like [K11098]
SNRPF (121040584): small nuclear ribonucleoprotein F [K11098]
121011216: small nuclear ribonucleoprotein G-like [K11099]
121018686: small nuclear ribonucleoprotein G-like [K11099]
SNRPG (121019290): small nuclear ribonucleoprotein G [K11099]
121032677: small nuclear ribonucleoprotein G [K11099]
121035837: small nuclear ribonucleoprotein G-like [K11099]
121036797: small nuclear ribonucleoprotein G-like [K11099]
SART1 (121023875): U4/U6.U5 tri-snRNP-associated protein 1 [K11984]
LSM3 (121041210): U6 snRNA-associated Sm-like protein LSm3 [K12622]
LSM4 (121011011): U6 snRNA-associated Sm-like protein LSm4 isoform X1 [K12623]
LSM5 (121028516): U6 snRNA-associated Sm-like protein LSm5 [K12624]
LSM6 (121028903): U6 snRNA-associated Sm-like protein LSm6 [K12625]
LSM7 (121021483): U6 snRNA-associated Sm-like protein LSm7 [K12626]
LSM8 (121028436): LSM8 homolog, U6 small nuclear RNA associated [K12627]
PRPF4 (121034853): U4/U6 small nuclear ribonucleoprotein PRP4 [K12662]
PPIL1 (121029368): peptidyl-prolyl cis-trans isomerase-like 1 [K12733; EC 5.2.1.8]
121016406: heterogeneous nuclear ribonucleoprotein A1-like [K12741]
121024045: heterogeneous nuclear ribonucleoprotein A1-like isoform X1 [K12741]
HNRNPA3 (121030750): heterogeneous nuclear ribonucleoprotein A3 isoform X1 [K12741]
121031657: heterogeneous nuclear ribonucleoprotein A1-like [K12741]
121033532: LOW QUALITY PROTEIN: heterogeneous nuclear ribonucleoprotein A3-like [K12741]
HNRNPA1 (121038449): heterogeneous nuclear ribonucleoprotein A1 isoform X1 [K12741]
121039302: heterogeneous nuclear ribonucleoprotein A3-like isoform X1 [K12741]
DDX46 (121010715): ATP-dependent RNA helicase DDX46/PRP5 [K12811; EC 5.6.2.7]
121025258: ATP-dependent RNA helicase DDX46/PRP5 [K12811; EC 5.6.2.7]
DDX39B (121022355): spliceosome RNA helicase DDX39B [K12812; EC 5.6.2.7]
121029245: LOW QUALITY PROTEIN: spliceosome RNA helicase DDX39B-like [K12812; EC 5.6.2.7]
DHX16 (121023107): pre-mRNA-splicing factor ATP-dependent RNA helicase DHX16 [K12813; EC 5.6.2.6]
DHX38 (121009739): pre-mRNA-splicing factor ATP-dependent RNA helicase DHX38/PRP16 [K12815; EC 5.6.2.6]
CDC40 (121029893): pre-mRNA-processing factor 17 [K12816]
PRPF18 (121014797): pre-mRNA-splicing factor 18 [K12817]
DHX8 (121045066): ATP-dependent RNA helicase DHX8/PRP22 [K12818; EC 5.6.2.6]
SLU7 (121010319): pre-mRNA-processing factor SLU7 [K12819]
DHX15 (121037428): pre-mRNA-splicing factor ATP-dependent RNA helicase DHX15/PRP43 [K12820; EC 5.6.2.6]
PRPF40A (121030567): pre-mRNA-processing factor 40 [K12821]
PRPF40B (121038609): pre-mRNA-processing factor 40 [K12821]
RBM25 (121032011): RNA-binding protein 25 [K12822]
DDX5 (121015283): ATP-dependent RNA helicase DDX5/DBP2 [K12823; EC 5.6.2.7]
TCERG1 (121016183): transcription elongation regulator 1 [K12824]
SF3A1 (121022592): splicing factor 3A subunit 1 [K12825]
SF3A2 (121021452): splicing factor 3A subunit 2 [K12826]
SF3A3 (121026881): splicing factor 3A subunit 3 [K12827]
SF3B1 (121030870): splicing factor 3B subunit 1 [K12828]
SF3B2 (121023856): splicing factor 3B subunit 2 [K12829]
SF3B3 (121009771): splicing factor 3B subunit 3 [K12830]
SF3B4 (121020965): splicing factor 3B subunit 4 [K12831]
SF3B5 (121013355): splicing factor 3B subunit 5 [K12832]
SF3B6 (121044188): pre-mRNA branch site protein p14 [K12833]
PHF5A (121040272): PHD finger-like domain-containing protein 5A [K12834]
DDX42 (121015259): ATP-dependent RNA helicase DDX42 [K12835; EC 5.6.2.7]
U2AF1L4 (121011553): splicing factor U2AF 35 kDa subunit [K12836]
U2AF1 (121035893): splicing factor U2AF 35 kDa subunit [K12836]
U2AF2 (121023519): splicing factor U2AF 65 kDa subunit [K12837]
PUF60 (121043114): poly(U)-binding-splicing factor PUF60 [K12838]
SMNDC1 (121037215): survival of motor neuron-related-splicing factor 30 [K12839]
RBM17 (121014858): splicing factor 45 [K12840]
CHERP (121010950): calcium homeostasis endoplasmic reticulum protein [K12841]
U2SURP (121033773): U2-associated protein SR140 [K12842]
PRPF3 (121021087): U4/U6 small nuclear ribonucleoprotein PRP3 [K12843]
PRPF31 (121018838): U4/U6 small nuclear ribonucleoprotein PRP31 [K12844]
SNU13 (121040265): U4/U6 small nuclear ribonucleoprotein SNU13 [K12845]
SNRNP27 (121019297): U4/U6.U5 tri-snRNP-associated protein 3 [K12846]
121030287: U4/U6.U5 tri-snRNP-associated protein 3 [K12846]
USP39 (121019156): U4/U6.U5 tri-snRNP-associated protein 2 [K12847]
ZMAT2 (121010823): U4/U6.U5 tri-snRNP component SNU23 [K12848]
PRPF38A (121027128): pre-mRNA-splicing factor 38A [K12849]
PRPF38B (121027602): pre-mRNA-splicing factor 38B [K12850]
EFTUD2 (121045114): 116 kDa U5 small nuclear ribonucleoprotein component [K12852]
SNRNP200 (121044402): pre-mRNA-splicing helicase BRR2 [K12854; EC 5.6.2.6]
PRPF6 (121020056): pre-mRNA-processing factor 6 [K12855]
PRPF8 (121017311): pre-mRNA-processing factor 8 [K12856]
SNRNP40 (121025057): Prp8 binding protein [K12857]
DDX23 (121038644): ATP-dependent RNA helicase DDX23/PRP28 [K12858; EC 5.6.2.7]
TXNL4A (121032746): U5 snRNP protein, DIM1 family [K12859]
CDC5L (121029526): cell division cycle 5-like protein [K12860]
BCAS2 (121027732): pre-mRNA-splicing factor SPF27 [K12861]
PLRG1 (121028311): pleiotropic regulator 1 isoform X1 [K12862]
CWC15 (121039441): protein CWC15 [K12863]
CTNNBL1 (121012220): beta-catenin-like protein 1 [K12864]
PQBP1 (121025944): polyglutamine-binding protein 1 [K12865]
WBP11 (121038875): WW domain-binding protein 11 [K12866]
XAB2 (121013908): pre-mRNA-splicing factor SYF1 [K12867]
SYF2 (121023358): pre-mRNA-splicing factor SYF2 [K12868]
121023369: pre-mRNA-splicing factor SYF2 [K12868]
CRNKL1 (121012546): crooked neck [K12869]
ISY1 (121022541): pre-mRNA-splicing factor ISY1 [K12870]
CCDC12 (121011124): coiled-coil domain-containing protein 12 [K12871]
RBM22 (121045113): pre-mRNA-splicing factor RBM22/SLT11 [K12872]
BUD31 (121017593): bud site selection protein 31 [K12873]
AQR (121042061): intron-binding protein aquarius [K12874]
ACIN1 (121031505): apoptotic chromatin condensation inducer in the nucleus isoform X1 [K12875]
RBM8A (121021830): RNA-binding protein 8A isoform X1 [K12876]
MAGOH (121027151): protein mago nashi homolog [K12877]
MAGOHB (121038943): protein mago nashi homolog 2 isoform X1 [K12877]
THOC1 (121033120): THO complex subunit 1 [K12878]
THOC2 (121025404): THO complex subunit 2 isoform X1 [K12879]
THOC3 (121011344): THO complex subunit 3 [K12880]
ALYREF (121024108): THO complex subunit 4 [K12881]
NCBP1 (121034703): nuclear cap-binding protein subunit 1 isoform X1 [K12882]
NCBP2 (121036402): nuclear cap-binding protein subunit 2 isoform X1 [K12883]
HNRNPC (121031432): heterogeneous nuclear ribonucleoprotein C1/C2 [K12884]
RBMX (121025835): heterogeneous nuclear ribonucleoprotein G [K12885]
HNRNPK (121014222): heterogeneous nuclear ribonucleoprotein K isoform X1 [K12886]
HNRNPM (121013877): heterogeneous nuclear ribonucleoprotein M [K12887]
HNRNPU (121015004): heterogeneous nuclear ribonucleoprotein U [K12888]
PCBP1 (121019295): poly(rC)-binding protein 1 [K12889]
SRSF1 (121044736): serine/arginine-rich splicing factor 1 [K12890]
SRSF2 (121017967): serine/arginine-rich splicing factor 2/8 [K12891]
SRSF3 (121029362): serine/arginine-rich splicing factor 3 [K12892]
SRSF6 (121012174): serine/arginine-rich splicing factor 4/5/6 [K12893]
SRSF4 (121024826): serine/arginine-rich splicing factor 4/5/6 [K12893]
SRSF5 (121031981): serine/arginine-rich splicing factor 4/5/6 [K12893]
121024366: serine/arginine-rich splicing factor 7 [K12896]
TRA2A (121028619): transformer-2 protein [K12897]
TRA2B (121034109): transformer-2 protein [K12897]
SRSF10 (121023142): serine/arginine-rich splicing factor 10 [K12900]
121033021: serine/arginine-rich splicing factor 10 [K12900]
EIF4A3 (121018025): eukaryotic initiation factor 4A-III [K13025; EC 5.6.2.7]
SF1 (121023847): splicing factor 1 [K13095]
FUS (121022232): RNA-binding protein FUS [K13098]
GPKOW (121026172): G patch domain and KOW motifs-containing protein [K13101]
BUD13 (121035427): pre-mRNA-splicing factor CWC26 [K13106]
RBMX2 (121025594): RNA-binding motif protein, X-linked 2 [K13107]
SNIP1 (121026793): smad nuclear-interacting protein 1 [K13108]
THOC5 (121022653): THO complex subunit 5 homolog isoform X1 [K13174]
THOC6 (121019636): THO complex subunit 6 homolog isoform X1 [K13175]
THOC7 (121016771): THO complex subunit 7 homolog [K13176]
121026746: U1 spliceosomal RNA [K14276]
121030129: U2 spliceosomal RNA [K14277]
121042157: U2 spliceosomal RNA [K14277]
121017193: U5 spliceosomal RNA [K14279]
121027958: U5 spliceosomal RNA [K14279]
121040012: U5 spliceosomal RNA [K14279]
121044619: U5 spliceosomal RNA [K14279]
121017214: U6 spliceosomal RNA [K14280]
121030156: U6 spliceosomal RNA [K14280]
121030160: U6 spliceosomal RNA [K14280]
121040068: U6 spliceosomal RNA [K14280]
121040084: U6 spliceosomal RNA [K14280]
CASC3 (121044931): protein CASC3 [K14323]
SRSF9 (121010227): serine/arginine-rich splicing factor 9 [K21123]
CWC25 (121044890): pre-mRNA-splicing factor CWC25 [K28450]
YJU2 (121021325): splicing factor YJU2 [K28527]

The pathway described above: Spliceosome - Herpailurus yagouaroundi (jaguarundi)
KEGG pathway pyu03040
Class: Genetic Information Processing > Transcription

After transcription, eukaryotic mRNA precursors contain protein-coding exons and noncoding introns. In the following splicing, introns are excised and exons are joined by a macromolecular complex, the spliceosome. The standard spliceosome is made up of five small nuclear ribonucleoproteins (snRNPs), U1, U2, U4, U5, and U6 snRNPs, and several spliceosome-associated proteins (SAPs). Spliceosomes are not a simple stable complex, but a dynamic family of particles that assemble on the mRNA precursor and help fold it into a conformation that allows transesterification to proceed. Various spliceosome forms (e.g. A-, B- and C-complexes) have been identified.
